(R,R)-butane-2,3-diol biosynthesis in Streptococcus massiliensis

Class: Polyol metabolism. Proteins placed by automatic annotation (unreviewed entries).

Sub-pathway: (R,R)-butane-2,3-diol from pyruvate
Step 2 of 3: acetolactate decarboxylase (EC 4.1.1.5). Genes: aldC (NCTC13765_00570, A0A380KYF1)
  (2S)-2-acetolactate + H(+) = (R)-acetoin + CO2 [RHEA:21580]
